A KEGG organism pathway
Organism: Tateyamaria omphalii (Prokaryotes > Bacteria > Alphaproteobacteria > Tateyamaria)
Derived from the reference map by orthology, which does not show that the pathway is active here.

Reaction sequence 1:
Step 1: Nitrate <=> Nitrite. Nitrite + Acceptor + H2O <=> Nitrate + Reduced acceptor (R00798, EC 1.7.99.-). Catalysed by assimilatory nitrate reductase catalytic subunit: BWR18_12290.
Step 2: Nitrite => Ammonia. Ammonia + 3 NAD+ + 2 H2O <=> Nitrite + 3 NADH + 3 H+ (R00787, EC 1.7.1.4). Catalysed by nitrite reductase [NAD(P)H] small subunit: BWR18_12285; nitrite reductase [NAD(P)H] large subunit: BWR18_12280. Alternatively: Ammonia + 3 NADP+ + 2 H2O <=> Nitrite + 3 NADPH + 3 H+ (R00789, EC 1.7.1.4). Catalysed by nitrite reductase [NAD(P)H] small subunit: BWR18_12285; nitrite reductase [NAD(P)H] large subunit: BWR18_12280.

Further reactions:
  Carbamoyl phosphate => Carbamate. ATP + Carbamate <=> ADP + Carbamoyl phosphate (R01395, EC 2.7.2.2). Catalysed by carbamate kinase: BWR18_19525.
  Ammonia => L-Glutamine. ATP + L-Glutamate + Ammonia <=> ADP + Orthophosphate + L-Glutamine (R00253, EC 6.3.1.2). Catalysed by glutamine synthetase: BWR18_02260, BWR18_04615, BWR18_04625.
  L-Glutamate <=> Ammonia. L-Glutamate + NAD+ + H2O <=> 2-Oxoglutarate + Ammonia + NADH + H+ (R00243, EC 1.4.1.3). Catalysed by glutamate dehydrogenase (NAD(P)+): BWR18_12210.
  L-Glutamate <=> Ammonia. L-Glutamate + NADP+ + H2O <=> 2-Oxoglutarate + Ammonia + NADPH + H+ (R00248, EC 1.4.1.13, 1.4.1.3). Catalysed by glutamate dehydrogenase (NAD(P)+): BWR18_12210; glutamate synthase (NADPH) large chain: BWR18_17245; glutamate synthase (NADPH) small chain: BWR18_17230.
  L-Glutamine => L-Glutamate. 2 L-Glutamate + NADP+ <=> L-Glutamine + 2-Oxoglutarate + NADPH + H+ (R00114, EC 1.4.1.13). Catalysed by glutamate synthase (NADPH) large chain: BWR18_17245; glutamate synthase (NADPH) small chain: BWR18_17230.
  CO2 => HCO3-. HCO3- + H+ <=> CO2 + H2O (R10092, EC 4.2.1.1). Catalysed by carbonic anhydrase: BWR18_15915.
  2-Nitropropane => Nitrite. Ethylnitronate + Oxygen + Reduced FMN <=> Acetaldehyde + Nitrite + FMN + H2O (R00025, EC 1.13.12.16). Catalysed by nitronate monooxygenase: BWR18_07120.
  Formamide => Ammonia + Formate. Formamide + H2O <=> Formate + Ammonia (R00524, EC 3.5.1.49). Catalysed by formamidase: BWR18_18735.

Other genes on the map:
  BWR18_12265: nitrate ABC transporter substrate-binding protein [K15576]
  BWR18_12270: nitrate ABC transporter permease [K15577]
  BWR18_12275: nitrate/sulfonate/bicarbonate ABC transporter ATP-binding protein [K15578; EC 7.3.2.4]

Name of this pathway: Nitrogen metabolism - Tateyamaria omphalii
KEGG pathway tom00910
Class: Metabolism > Energy metabolism

The biological process of the nitrogen cycle is a complex interplay among different microorganisms catalyzing different reactions, where nitrogen is found in various oxidation states ranging from +5 in nitrate to -3 in ammonia. The core nitrogen cycle involves four reduction pathways and two oxidation pathways. Nitrogen fixation is the process of reducing atmospheric molecular nitrogen to ammonia, a biologically useful reduced form incorporated into amino acids and other vital compounds. The ability of fixing atmospheric nitrogen by the nitrogenase enzyme complex is present in restricted prokaryotes (diazotrophs). The other reduction pathways are assimilatory nitrate reduction and dissimilatory nitrate reduction both for conversion to ammonia, and denitrification. Denitrification is a respiration in which nitrate or nitrite is reduced as a terminal electron acceptor under low oxygen or anoxic conditions, producing gaseous nitrogen compounds (N2, NO and N2O) to the atmosphere. The two oxidation pathways are nitrification and anaerobic ammonium oxidation (anammox). Nitrification is the oxidation of ammonia (NH3) with oxygen into nitrite followed by the oxidation of nitrite into nitrate. The first step is performed by ammonia-oxidizing microorganisms (e.g., Nitrosomonas and Nitrosococcus) and the second step by nitrite-oxidizing microorganisms (e.g., Nitrobacter). Anammox is a biochemical process of oxidizing ammonium (NH4+) into dinitrogen gas (N2) using nitrite as an electron acceptor. It occurs in the anammoxosome, a membrane bound compartment inside the cytoplasm, of anammox bacteria (e.g., Planctomycetes).

Modules complete in this genome:
  Assimilatory nitrate reduction, nitrate => ammonia (M00531)
